Pathway: Citrate cycle (TCA cycle) - Parastagonospora nodorum
KEGG pathway pno00020
Organism: Parastagonospora nodorum (Eukaryotes > Fungi > Ascomycetes > Dothideomycetes)
The steps and any description are KEGG's general ones. This genome's genes are matched to them by orthology.
Class: Metabolism > Carbohydrate metabolism

The citrate cycle (TCA cycle, Krebs cycle) is an important aerobic pathway for the final steps of the oxidation of carbohydrates and fatty acids. The cycle starts with acetyl-CoA, the activated form of acetate, derived from glycolysis and pyruvate oxidation for carbohydrates and from beta oxidation of fatty acids. The two-carbon acetyl group in acetyl-CoA is transferred to the four-carbon compound of oxaloacetate to form the six-carbon compound of citrate. In a series of reactions two carbons in citrate are oxidized to CO2 and the reaction pathway supplies NADH for use in the oxidative phosphorylation and other metabolic processes. The pathway also supplies important precursor metabolites including 2-oxoglutarate. At the end of the cycle the remaining four-carbon part is transformed back to oxaloacetate. According to the genome sequence data, many organisms seem to lack genes for the full cycle, but contain genes for specific segments.

Citrate cycle (TCA cycle, Krebs cycle) (module M00009, complete in this genome)
1. Acetyl-CoA + Oxaloacetate <=> Citrate. Citrate + CoA <=> Acetyl-CoA + H2O + Oxaloacetate (R00351, EC 2.3.3.1, 2.3.3.5). Catalysed by citrate synthase: SNOG_01742, SNOG_07690.
2. Citrate <=> Isocitrate. Citrate <=> cis-Aconitate + H2O (R01325, EC 4.2.1.3). Catalysed by aconitate hydratase: SNOG_12234. Then: Isocitrate <=> cis-Aconitate + H2O (R01900, EC 4.2.1.3). Catalysed by aconitate hydratase: SNOG_12234. Alternatively: Citrate <=> Isocitrate (R01324, EC 4.2.1.3). Catalysed by aconitate hydratase: SNOG_12234.
3. Isocitrate => 2-Oxoglutarate. Isocitrate + NADP+ <=> Oxalosuccinate + NADPH + H+ (R01899, EC 1.1.1.42). Catalysed by isocitrate dehydrogenase: SNOG_01446. Then: Oxalosuccinate <=> 2-Oxoglutarate + CO2 (R00268, EC 1.1.1.42). Catalysed by isocitrate dehydrogenase: SNOG_01446. Alternatively: Isocitrate + NADP+ <=> 2-Oxoglutarate + CO2 + NADPH + H+ (R00267, EC 1.1.1.42). Catalysed by isocitrate dehydrogenase: SNOG_01446. Alternatively: Isocitrate + NAD+ <=> 2-Oxoglutarate + CO2 + NADH + H+ (R00709, EC 1.1.1.41). Catalysed by isocitrate dehydrogenase (NAD+): SNOG_03647, SNOG_06082.
4. 2-Oxoglutarate + Enzyme N6-(lipoyl)lysine => [Dihydrolipoyllysine-residue succinyltransferase] S-succinyldihydrolipoyllysine. 2-Oxoglutarate + Thiamin diphosphate <=> 3-Carboxy-1-hydroxypropyl-ThPP + CO2 (R00621, EC 1.2.4.2). Catalysed by 2-oxoglutarate dehydrogenase E1 component: SNOG_14343. Then: 3-Carboxy-1-hydroxypropyl-ThPP + Enzyme N6-(lipoyl)lysine <=> [Dihydrolipoyllysine-residue succinyltransferase] S-succinyldihydrolipoyllysine + Thiamin diphosphate (R03316, EC 1.2.4.2). Catalysed by 2-oxoglutarate dehydrogenase E1 component: SNOG_14343. Alternatively: 2-Oxoglutarate + Enzyme N6-(lipoyl)lysine <=> [Dihydrolipoyllysine-residue succinyltransferase] S-succinyldihydrolipoyllysine + CO2 (R01700, EC 1.2.4.2). Catalysed by 2-oxoglutarate dehydrogenase E1 component: SNOG_14343.
5. [Dihydrolipoyllysine-residue succinyltransferase] S-succinyldihydrolipoyllysine <=> Succinyl-CoA + Enzyme N6-(dihydrolipoyl)lysine. Succinyl-CoA + Enzyme N6-(dihydrolipoyl)lysine <=> CoA + [Dihydrolipoyllysine-residue succinyltransferase] S-succinyldihydrolipoyllysine (R02570, EC 2.3.1.61). Catalysed by 2-oxoglutarate dehydrogenase E2 component (dihydrolipoamide succinyltransferase): SNOG_14609.
6. Enzyme N6-(dihydrolipoyl)lysine <=> Enzyme N6-(lipoyl)lysine. Enzyme N6-(dihydrolipoyl)lysine + NAD+ <=> Enzyme N6-(lipoyl)lysine + NADH + H+ (R07618, EC 1.8.1.4). Catalysed by dihydrolipoyl dehydrogenase: SNOG_02707.
7. Succinyl-CoA <=> Succinate. GTP + Succinate + CoA <=> GDP + Orthophosphate + Succinyl-CoA (R00432, EC 6.2.1.4). Catalysed by succinyl-CoA synthetase alpha subunit: SNOG_08494, SNOG_15384; succinyl-CoA synthetase beta subunit: SNOG_07991. Alternatively: ITP + Succinate + CoA <=> IDP + Orthophosphate + Succinyl-CoA (R00727, EC 6.2.1.4). Catalysed by succinyl-CoA synthetase alpha subunit: SNOG_08494, SNOG_15384; succinyl-CoA synthetase beta subunit: SNOG_07991.
8. Succinate <=> Fumarate. Quinone + Succinate <=> Hydroquinone + Fumarate (R02164, EC 1.3.5.1). Catalysed by succinate dehydrogenase (ubiquinone) flavoprotein subunit: SNOG_07394 (SNOG_07395), SNOG_16546 (SNOG_16547); succinate dehydrogenase (ubiquinone) iron-sulfur subunit: SNOG_03351; succinate dehydrogenase (ubiquinone) cytochrome b560 subunit: SNOG_11157; succinate dehydrogenase (ubiquinone) membrane anchor subunit: SNOG_11620.
9. Fumarate <=> (S)-Malate. (S)-Malate <=> Fumarate + H2O (R01082, EC 4.2.1.2). Catalysed by fumarate hydratase, class II: SNOG_07423.
10. (S)-Malate <=> Oxaloacetate. (S)-Malate + NAD+ <=> Oxaloacetate + NADH + H+ (R00342, EC 1.1.1.37). Catalysed by malate dehydrogenase: SNOG_05974, SNOG_09027.

Pyruvate oxidation, pyruvate => acetyl-CoA (module M00307, complete in this genome)
1. Pyruvate + Thiamin diphosphate => 2-(alpha-Hydroxyethyl)thiamine diphosphate. Pyruvate + Thiamin diphosphate <=> 2-(alpha-Hydroxyethyl)thiamine diphosphate + CO2 (R00014, EC 1.2.4.1). Catalysed by pyruvate dehydrogenase E1 component subunit alpha: SNOG_13014; pyruvate dehydrogenase E1 component subunit beta: SNOG_08442.
2. 2-(alpha-Hydroxyethyl)thiamine diphosphate + Enzyme N6-(lipoyl)lysine <=> [Dihydrolipoyllysine-residue acetyltransferase] S-acetyldihydrolipoyllysine + Thiamin diphosphate (R03270, EC 1.2.4.1). Catalysed by pyruvate dehydrogenase E1 component subunit alpha: SNOG_13014; pyruvate dehydrogenase E1 component subunit beta: SNOG_08442.
3. [Dihydrolipoyllysine-residue acetyltransferase] S-acetyldihydrolipoyllysine <=> Acetyl-CoA + Enzyme N6-(dihydrolipoyl)lysine. Acetyl-CoA + Enzyme N6-(dihydrolipoyl)lysine <=> CoA + [Dihydrolipoyllysine-residue acetyltransferase] S-acetyldihydrolipoyllysine (R02569, EC 2.3.1.12). Catalysed by pyruvate dehydrogenase E2 component (dihydrolipoyllysine-residue acetyltransferase): SNOG_06060.
  Alternative to steps 1-3: Pyruvate => Acetyl-CoA. Pyruvate + CoA + NAD+ <=> Acetyl-CoA + CO2 + NADH + H+ (R00209, EC 1.2.1.104). Catalysed by pyruvate dehydrogenase E1 component subunit alpha: SNOG_13014; pyruvate dehydrogenase E1 component subunit beta: SNOG_08442; dihydrolipoyl dehydrogenase: SNOG_02707; pyruvate dehydrogenase E2 component (dihydrolipoyllysine-residue acetyltransferase): SNOG_06060.
4. Enzyme N6-(dihydrolipoyl)lysine <=> Enzyme N6-(lipoyl)lysine. Reaction R07618 (SNOG_02707), as in step 6 of module M00009.

Further reactions
  Acetyl-CoA + Oxaloacetate <=> Citrate. ATP + Citrate + CoA <=> ADP + Orthophosphate + Acetyl-CoA + Oxaloacetate (R00352, EC 2.3.3.8). Catalysed by ATP citrate (pro-S)-lyase: SNOG_06832, SNOG_06833.
  Oxaloacetate => Phosphoenolpyruvate. ATP + Oxaloacetate <=> ADP + Phosphoenolpyruvate + CO2 (R00341, EC 4.1.1.49). Catalysed by phosphoenolpyruvate carboxykinase (ATP): SNOG_06290.
  Pyruvate => Oxaloacetate. ATP + Pyruvate + HCO3- <=> ADP + Orthophosphate + Oxaloacetate (R00344, EC 6.4.1.1). Catalysed by pyruvate carboxylase: SNOG_03504.

Compounds on the reference map, across all species
Pyruvate; Acetyl-CoA; 2-Oxoglutarate; Oxaloacetate; Succinate; Thiamin diphosphate; Phosphoenolpyruvate; Succinyl-CoA; Fumarate; (S)-Malate; Citrate; Isocitrate; cis-Aconitate; 2-(alpha-Hydroxyethyl)thiamine diphosphate; Oxalosuccinate; 3-Carboxy-1-hydroxypropyl-ThPP; Enzyme N6-(lipoyl)lysine; Enzyme N6-(dihydrolipoyl)lysine; [Dihydrolipoyllysine-residue succinyltransferase] S-succinyldihydrolipoyllysine; [Dihydrolipoyllysine-residue acetyltransferase] S-acetyldihydrolipoyllysine

Modules complete in this genome
  Citrate cycle, first carbon oxidation, oxaloacetate => 2-oxoglutarate (M00010)
  Citrate cycle, second carbon oxidation, 2-oxoglutarate => oxaloacetate (M00011)
  Gluconeogenesis, oxaloacetate => fructose-6P (M00003)
  Citrate cycle (TCA cycle, Krebs cycle) (M00009)
  Pyruvate oxidation, pyruvate => acetyl-CoA (M00307)

Related pathways
  Glycolysis / Gluconeogenesis; Ascorbate and aldarate metabolism; Fatty acid biosynthesis; Fatty acid elongation; Fatty acid degradation; Oxidative phosphorylation; Arginine biosynthesis; Alanine, aspartate and glutamate metabolism; Valine, leucine and isoleucine degradation; Tyrosine metabolism; D-Amino acid metabolism; Glyoxylate and dicarboxylate metabolism
